Menaquinone biosynthesis in Acinetobacter baumannii ATCC 17978-VU

Genome GCF_001593425.2 (Gammaproteobacteria); 6 of 12 orthologous groups present.

- MenF, Isochorismate synthase (COG1169; EC 5.4.4.2): AUO97_RS00775 (WP_000983816.1, 389 aa), AUO97_RS01805 (WP_001108695.1, 391 aa)
  chorismate = isochorismate
- MenH, 2-succinyl-6-hydroxy-2,4-cyclohexadiene-1-carboxylate synthase (COG0596; EC 4.2.99.20): AUO97_RS00925 (WP_000616843.1, 306 aa), AUO97_RS01950 (WP_000114071.1, 269 aa), AUO97_RS06600 (WP_000369410.1, 621 aa), AUO97_RS07380 (WP_000366384.1, 281 aa), AUO97_RS08895 (WP_162281024.1, 292 aa), AUO97_RS09885 (WP_001084477.1, 437 aa), AUO97_RS11980 (WP_000988617.1, 274 aa), AUO97_RS12130 (WP_000197540.1, 341 aa), AUO97_RS12180 (WP_001083352.1, 314 aa), AUO97_RS12635 (WP_000414778.1, 272 aa), AUO97_RS17020 (WP_000542605.1, 276 aa), AUO97_RS17095 (WP_001138968.1, 259 aa), AUO97_RS17275 (WP_000814775.1, 261 aa), AUO97_RS17365 (WP_001147226.1, 305 aa)
  5-enolpyruvoyl-6-hydroxy-2-succinyl-cyclohex-3-ene-1-carboxylate = (1R,6R)-6-hydroxy-2-succinyl-cyclohexa-2,4-diene-1-carboxylate + pyruvate
- MenE/FadK, O-succinylbenzoic acid-CoA ligase (COG0318; EC 6.2.1.26): AUO97_RS00855 (WP_000910250.1, 615 aa), AUO97_RS02205 (WP_001071474.1, 1332 aa), AUO97_RS06215 (WP_000411991.1, 559 aa), AUO97_RS06630 (WP_000279956.1, 629 aa), AUO97_RS09430 (WP_000084315.1, 613 aa), AUO97_RS10375 (WP_000253046.1, 542 aa), AUO97_RS12815 (WP_170825897.1, 628 aa), AUO97_RS14390 (WP_001183739.1, 564 aa), AUO97_RS16930 (WP_000166092.1, 546 aa)
  2-succinylbenzoate + ATP + CoA = 2-succinylbenzoyl-CoA + AMP + diphosphate
- FadM, 1,4-dihydroxy-2-naphthoyl-CoA hydrolase (COG0824; EC 3.1.2.28): AUO97_RS01520 (WP_000094835.1, 151 aa), AUO97_RS01860 (WP_001273591.1, 135 aa), AUO97_RS08770 (WP_000661569.1, 146 aa), AUO97_RS10010 (WP_000542808.1, 142 aa), AUO97_RS18370 (WP_000165801.1, 144 aa)
  1,4-dihydroxy-2-naphthoyl-CoA + H2O = 1,4-dihydroxy-2-naphthoate + CoA + H(+)
- Add, 6-amino-6-deoxyfutalosine deaminase (COG1816; EC 3.5.4.40): AUO97_RS10765 (WP_000629031.1, 331 aa), AUO97_RS12945 (WP_001077408.1, 332 aa)
  6-amino-6-deoxyfutalosine + H2O + H(+) = futalosine + NH4(+)
- MtnN, Futalosine hydrolase (COG0775; EC 3.2.2.26): AUO97_RS07090 (WP_001090743.1, 188 aa), AUO97_RS11115 (WP_001159880.1, 290 aa)
  futalosine + H2O = dehypoxanthine futalosine + hypoxanthine
Not found in this genome: MenD (COG1165), MenC (COG1441), MenB (COG0447), MenA (COG1575), MqnA (COG1427), MqnD (COG2107)
